MapMan bin: Protein homeostasis > proteolysis > serine-type peptidase activities > S8-class protease (subtilisin) families > protease (SBT6.1)
Species: Prasinoderma coloniale
Database: MapMan bin assignment (PLAZA 5.0)
Identifier: 19.4.2.1.6
Parent bin: Protein homeostasis > proteolysis > serine-type peptidase activities > S8-class protease (subtilisin) families

Genes assigned to this bin (1):
- PRCOL_00005929
